Protein modification > phosphorylation > protein dual-specifity phosphatase families > MAP-kinase phosphatase
Fragaria vesca, MapMan bin assignment (PLAZA 5.0)

Identifier: 18.4.27.1
Parent bin: Protein modification > phosphorylation > protein dual-specifity phosphatase families

Genes assigned to this bin (7):
FvH4_4g14540 FvH4_4g14580 FvH4_4g25430 FvH4_5g09220 FvH4_6g41790 FvH4_7g07280 FvH4_7g21250
